Fatty acid biosynthesis in Crypturellus soui

Class: Lipid metabolism. Proteins placed by automatic annotation (unreviewed entries).

Member: [acyl-carrier-protein] S-malonyltransferase (EC 2.3.1.39). Genes: Easb (CRYSOU_R09701, A0A7K4K7F3), Mcat (CRYSOU_R03541, A0A7K4KDB7)
  holo-[ACP] + malonyl-CoA = malonyl-[ACP] + CoA [RHEA:41792]
Member: very-long-chain (3R)-3-hydroxyacyl-CoA dehydratase (EC 4.2.1.134). Genes: Hacd3 (CRYSOU_R13186, A0A7K4K1W1), Hacd4 (CRYSOU_R07482, A0A7K4KFT0), Hacd1 (CRYSOU_R13997, A0A7K4KND3)
  a very-long-chain (3R)-3-hydroxyacyl-CoA = a very-long-chain (2E)-enoyl-CoA + H2O [RHEA:45812]
  (3R)-hydroxyhexadecanoyl-CoA = (2E)-hexadecenoyl-CoA + H2O [RHEA:39159]
